Reactions with no subsystem in Brettanomyces bruxellensis (part 13 of 15)
Subsystem of ecModel_batch (Yeast-Species-GEMs, ec_Dekkera_bruxellensis_GEM), a genome-scale metabolic model of Brettanomyces bruxellensis. It holds 3135 reactions and 546 genes.

2610. 1-phosphatidyl-1D-myo-inositol 4,5-bisphosphate (1-18:1, 2-16:1) transport, nucleus-cytoplasm (reversible)
   1-phosphatidyl-1D-myo-inositol 4,5-bisphosphate (1-18:1, 2-16:1) [cytoplasm] → 1-phosphatidyl-1D-myo-inositol 4,5-bisphosphate (1-18:1, 2-16:1) [nucleus]

2611. 1-phosphatidyl-1D-myo-inositol 4,5-bisphosphate (1-18:1, 2-16:1) transport, nucleus-cytoplasm
   1-phosphatidyl-1D-myo-inositol 4,5-bisphosphate (1-18:1, 2-16:1) [nucleus] → 1-phosphatidyl-1D-myo-inositol 4,5-bisphosphate (1-18:1, 2-16:1) [cytoplasm]

2612. 1-phosphatidyl-1D-myo-inositol 4,5-bisphosphate (1-16:0, 2-18:1) transport, cell envelope-cytoplasm
   1-phosphatidyl-1D-myo-inositol 4,5-bisphosphate (1-16:0, 2-18:1) [cell envelope] → 1-phosphatidyl-1D-myo-inositol 4,5-bisphosphate (1-16:0, 2-18:1) [cytoplasm]

2613. 1-phosphatidyl-1D-myo-inositol 4,5-bisphosphate (1-16:0, 2-18:1) transport, cell envelope-cytoplasm (reversible)
   1-phosphatidyl-1D-myo-inositol 4,5-bisphosphate (1-16:0, 2-18:1) [cytoplasm] → 1-phosphatidyl-1D-myo-inositol 4,5-bisphosphate (1-16:0, 2-18:1) [cell envelope]

2614. 1-phosphatidyl-1D-myo-inositol 4,5-bisphosphate (1-16:0, 2-18:1) transport, cell envelope-ER membrane
   1-phosphatidyl-1D-myo-inositol 4,5-bisphosphate (1-16:0, 2-18:1) [cell envelope] → 1-phosphatidyl-1D-myo-inositol 4,5-bisphosphate (1-16:0, 2-18:1) [endoplasmic reticulum membrane]

2615. 1-phosphatidyl-1D-myo-inositol 4,5-bisphosphate (1-16:0, 2-18:1) transport, cell envelope-ER membrane (reversible)
   1-phosphatidyl-1D-myo-inositol 4,5-bisphosphate (1-16:0, 2-18:1) [endoplasmic reticulum membrane] → 1-phosphatidyl-1D-myo-inositol 4,5-bisphosphate (1-16:0, 2-18:1) [cell envelope]

2616. 1-phosphatidyl-1D-myo-inositol 4,5-bisphosphate (1-16:0, 2-18:1) transport, nucleus-cytoplasm (reversible)
   1-phosphatidyl-1D-myo-inositol 4,5-bisphosphate (1-16:0, 2-18:1) [cytoplasm] → 1-phosphatidyl-1D-myo-inositol 4,5-bisphosphate (1-16:0, 2-18:1) [nucleus]

2617. 1-phosphatidyl-1D-myo-inositol 4,5-bisphosphate (1-16:0, 2-18:1) transport, nucleus-cytoplasm
   1-phosphatidyl-1D-myo-inositol 4,5-bisphosphate (1-16:0, 2-18:1) [nucleus] → 1-phosphatidyl-1D-myo-inositol 4,5-bisphosphate (1-16:0, 2-18:1) [cytoplasm]

2618. 1-phosphatidyl-1D-myo-inositol 4,5-bisphosphate (1-16:1, 2-18:1) transport, cell envelope-cytoplasm
   1-phosphatidyl-1D-myo-inositol 4,5-bisphosphate (1-16:1, 2-18:1) [cell envelope] → 1-phosphatidyl-1D-myo-inositol 4,5-bisphosphate (1-16:1, 2-18:1) [cytoplasm]

2619. 1-phosphatidyl-1D-myo-inositol 4,5-bisphosphate (1-16:1, 2-18:1) transport, cell envelope-cytoplasm (reversible)
   1-phosphatidyl-1D-myo-inositol 4,5-bisphosphate (1-16:1, 2-18:1) [cytoplasm] → 1-phosphatidyl-1D-myo-inositol 4,5-bisphosphate (1-16:1, 2-18:1) [cell envelope]

2620. 1-phosphatidyl-1D-myo-inositol 4,5-bisphosphate (1-16:1, 2-18:1) transport, cell envelope-ER membrane
   1-phosphatidyl-1D-myo-inositol 4,5-bisphosphate (1-16:1, 2-18:1) [cell envelope] → 1-phosphatidyl-1D-myo-inositol 4,5-bisphosphate (1-16:1, 2-18:1) [endoplasmic reticulum membrane]

2621. 1-phosphatidyl-1D-myo-inositol 4,5-bisphosphate (1-16:1, 2-18:1) transport, cell envelope-ER membrane (reversible)
   1-phosphatidyl-1D-myo-inositol 4,5-bisphosphate (1-16:1, 2-18:1) [endoplasmic reticulum membrane] → 1-phosphatidyl-1D-myo-inositol 4,5-bisphosphate (1-16:1, 2-18:1) [cell envelope]

2622. 1-phosphatidyl-1D-myo-inositol 4,5-bisphosphate (1-16:1, 2-18:1) transport, nucleus-cytoplasm (reversible)
   1-phosphatidyl-1D-myo-inositol 4,5-bisphosphate (1-16:1, 2-18:1) [cytoplasm] → 1-phosphatidyl-1D-myo-inositol 4,5-bisphosphate (1-16:1, 2-18:1) [nucleus]

2623. 1-phosphatidyl-1D-myo-inositol 4,5-bisphosphate (1-16:1, 2-18:1) transport, nucleus-cytoplasm
   1-phosphatidyl-1D-myo-inositol 4,5-bisphosphate (1-16:1, 2-18:1) [nucleus] → 1-phosphatidyl-1D-myo-inositol 4,5-bisphosphate (1-16:1, 2-18:1) [cytoplasm]

2624. 1-phosphatidyl-1D-myo-inositol 4,5-bisphosphate (1-18:0, 2-18:1) transport, cell envelope-cytoplasm
   1-phosphatidyl-1D-myo-inositol 4,5-bisphosphate (1-18:0, 2-18:1) [cell envelope] → 1-phosphatidyl-1D-myo-inositol 4,5-bisphosphate (1-18:0, 2-18:1) [cytoplasm]

2625. 1-phosphatidyl-1D-myo-inositol 4,5-bisphosphate (1-18:0, 2-18:1) transport, cell envelope-cytoplasm (reversible)
   1-phosphatidyl-1D-myo-inositol 4,5-bisphosphate (1-18:0, 2-18:1) [cytoplasm] → 1-phosphatidyl-1D-myo-inositol 4,5-bisphosphate (1-18:0, 2-18:1) [cell envelope]

2626. 1-phosphatidyl-1D-myo-inositol 4,5-bisphosphate (1-18:0, 2-18:1) transport, cell envelope-ER membrane
   1-phosphatidyl-1D-myo-inositol 4,5-bisphosphate (1-18:0, 2-18:1) [cell envelope] → 1-phosphatidyl-1D-myo-inositol 4,5-bisphosphate (1-18:0, 2-18:1) [endoplasmic reticulum membrane]

2627. 1-phosphatidyl-1D-myo-inositol 4,5-bisphosphate (1-18:0, 2-18:1) transport, cell envelope-ER membrane (reversible)
   1-phosphatidyl-1D-myo-inositol 4,5-bisphosphate (1-18:0, 2-18:1) [endoplasmic reticulum membrane] → 1-phosphatidyl-1D-myo-inositol 4,5-bisphosphate (1-18:0, 2-18:1) [cell envelope]

2628. 1-phosphatidyl-1D-myo-inositol 4,5-bisphosphate (1-18:0, 2-18:1) transport, nucleus-cytoplasm (reversible)
   1-phosphatidyl-1D-myo-inositol 4,5-bisphosphate (1-18:0, 2-18:1) [cytoplasm] → 1-phosphatidyl-1D-myo-inositol 4,5-bisphosphate (1-18:0, 2-18:1) [nucleus]

2629. 1-phosphatidyl-1D-myo-inositol 4,5-bisphosphate (1-18:0, 2-18:1) transport, nucleus-cytoplasm
   1-phosphatidyl-1D-myo-inositol 4,5-bisphosphate (1-18:0, 2-18:1) [nucleus] → 1-phosphatidyl-1D-myo-inositol 4,5-bisphosphate (1-18:0, 2-18:1) [cytoplasm]

2630. 1-phosphatidyl-1D-myo-inositol 4,5-bisphosphate (1-18:1, 2-18:1) transport, cell envelope-cytoplasm
   1-phosphatidyl-1D-myo-inositol 4,5-bisphosphate (1-18:1, 2-18:1) [cell envelope] → 1-phosphatidyl-1D-myo-inositol 4,5-bisphosphate (1-18:1, 2-18:1) [cytoplasm]

2631. 1-phosphatidyl-1D-myo-inositol 4,5-bisphosphate (1-18:1, 2-18:1) transport, cell envelope-cytoplasm (reversible)
   1-phosphatidyl-1D-myo-inositol 4,5-bisphosphate (1-18:1, 2-18:1) [cytoplasm] → 1-phosphatidyl-1D-myo-inositol 4,5-bisphosphate (1-18:1, 2-18:1) [cell envelope]

2632. 1-phosphatidyl-1D-myo-inositol 4,5-bisphosphate (1-18:1, 2-18:1) transport, cell envelope-ER membrane
   1-phosphatidyl-1D-myo-inositol 4,5-bisphosphate (1-18:1, 2-18:1) [cell envelope] → 1-phosphatidyl-1D-myo-inositol 4,5-bisphosphate (1-18:1, 2-18:1) [endoplasmic reticulum membrane]

2633. 1-phosphatidyl-1D-myo-inositol 4,5-bisphosphate (1-18:1, 2-18:1) transport, cell envelope-ER membrane (reversible)
   1-phosphatidyl-1D-myo-inositol 4,5-bisphosphate (1-18:1, 2-18:1) [endoplasmic reticulum membrane] → 1-phosphatidyl-1D-myo-inositol 4,5-bisphosphate (1-18:1, 2-18:1) [cell envelope]

2634. 1-phosphatidyl-1D-myo-inositol 4,5-bisphosphate (1-18:1, 2-18:1) transport, nucleus-cytoplasm (reversible)
   1-phosphatidyl-1D-myo-inositol 4,5-bisphosphate (1-18:1, 2-18:1) [cytoplasm] → 1-phosphatidyl-1D-myo-inositol 4,5-bisphosphate (1-18:1, 2-18:1) [nucleus]

2635. 1-phosphatidyl-1D-myo-inositol 4,5-bisphosphate (1-18:1, 2-18:1) transport, nucleus-cytoplasm
   1-phosphatidyl-1D-myo-inositol 4,5-bisphosphate (1-18:1, 2-18:1) [nucleus] → 1-phosphatidyl-1D-myo-inositol 4,5-bisphosphate (1-18:1, 2-18:1) [cytoplasm]

2636. 1-phosphatidyl-1D-myo-inositol 4-phosphate (1-16:0, 2-16:1) transport, cell envelope-cytoplasm
   1-phosphatidyl-1D-myo-inositol 4-phosphate (1-16:0, 2-16:1) [cell envelope] → 1-phosphatidyl-1D-myo-inositol 4-phosphate (1-16:0, 2-16:1) [cytoplasm]

2637. 1-phosphatidyl-1D-myo-inositol 4-phosphate (1-16:0, 2-16:1) transport, cell envelope-cytoplasm (reversible)
   1-phosphatidyl-1D-myo-inositol 4-phosphate (1-16:0, 2-16:1) [cytoplasm] → 1-phosphatidyl-1D-myo-inositol 4-phosphate (1-16:0, 2-16:1) [cell envelope]

2638. 1-phosphatidyl-1D-myo-inositol 4-phosphate (1-16:0, 2-16:1) transport, cell envelope-ER membrane
   1-phosphatidyl-1D-myo-inositol 4-phosphate (1-16:0, 2-16:1) [cell envelope] → 1-phosphatidyl-1D-myo-inositol 4-phosphate (1-16:0, 2-16:1) [endoplasmic reticulum membrane]

2639. 1-phosphatidyl-1D-myo-inositol 4-phosphate (1-16:0, 2-16:1) transport, cell envelope-ER membrane (reversible)
   1-phosphatidyl-1D-myo-inositol 4-phosphate (1-16:0, 2-16:1) [endoplasmic reticulum membrane] → 1-phosphatidyl-1D-myo-inositol 4-phosphate (1-16:0, 2-16:1) [cell envelope]

2640. 1-phosphatidyl-1D-myo-inositol 4-phosphate (1-16:1, 2-16:1) transport, cell envelope-cytoplasm
   1-phosphatidyl-1D-myo-inositol 4-phosphate (1-16:1, 2-16:1) [cell envelope] → 1-phosphatidyl-1D-myo-inositol 4-phosphate (1-16:1, 2-16:1) [cytoplasm]

2641. 1-phosphatidyl-1D-myo-inositol 4-phosphate (1-16:1, 2-16:1) transport, cell envelope-cytoplasm (reversible)
   1-phosphatidyl-1D-myo-inositol 4-phosphate (1-16:1, 2-16:1) [cytoplasm] → 1-phosphatidyl-1D-myo-inositol 4-phosphate (1-16:1, 2-16:1) [cell envelope]

2642. 1-phosphatidyl-1D-myo-inositol 4-phosphate (1-16:1, 2-16:1) transport, cell envelope-ER membrane
   1-phosphatidyl-1D-myo-inositol 4-phosphate (1-16:1, 2-16:1) [cell envelope] → 1-phosphatidyl-1D-myo-inositol 4-phosphate (1-16:1, 2-16:1) [endoplasmic reticulum membrane]

2643. 1-phosphatidyl-1D-myo-inositol 4-phosphate (1-16:1, 2-16:1) transport, cell envelope-ER membrane (reversible)
   1-phosphatidyl-1D-myo-inositol 4-phosphate (1-16:1, 2-16:1) [endoplasmic reticulum membrane] → 1-phosphatidyl-1D-myo-inositol 4-phosphate (1-16:1, 2-16:1) [cell envelope]

2644. 1-phosphatidyl-1D-myo-inositol 4-phosphate (1-18:0, 2-16:1) transport, cell envelope-cytoplasm
   1-phosphatidyl-1D-myo-inositol 4-phosphate (1-18:0, 2-16:1) [cell envelope] → 1-phosphatidyl-1D-myo-inositol 4-phosphate (1-18:0, 2-16:1) [cytoplasm]

2645. 1-phosphatidyl-1D-myo-inositol 4-phosphate (1-18:0, 2-16:1) transport, cell envelope-cytoplasm (reversible)
   1-phosphatidyl-1D-myo-inositol 4-phosphate (1-18:0, 2-16:1) [cytoplasm] → 1-phosphatidyl-1D-myo-inositol 4-phosphate (1-18:0, 2-16:1) [cell envelope]

2646. 1-phosphatidyl-1D-myo-inositol 4-phosphate (1-18:0, 2-16:1) transport, cell envelope-ER membrane
   1-phosphatidyl-1D-myo-inositol 4-phosphate (1-18:0, 2-16:1) [cell envelope] → 1-phosphatidyl-1D-myo-inositol 4-phosphate (1-18:0, 2-16:1) [endoplasmic reticulum membrane]

2647. 1-phosphatidyl-1D-myo-inositol 4-phosphate (1-18:0, 2-16:1) transport, cell envelope-ER membrane (reversible)
   1-phosphatidyl-1D-myo-inositol 4-phosphate (1-18:0, 2-16:1) [endoplasmic reticulum membrane] → 1-phosphatidyl-1D-myo-inositol 4-phosphate (1-18:0, 2-16:1) [cell envelope]

2648. 1-phosphatidyl-1D-myo-inositol 4-phosphate (1-18:1, 2-16:1) transport, cell envelope-cytoplasm
   1-phosphatidyl-1D-myo-inositol 4-phosphate (1-18:1, 2-16:1) [cell envelope] → 1-phosphatidyl-1D-myo-inositol 4-phosphate (1-18:1, 2-16:1) [cytoplasm]

2649. 1-phosphatidyl-1D-myo-inositol 4-phosphate (1-18:1, 2-16:1) transport, cell envelope-cytoplasm (reversible)
   1-phosphatidyl-1D-myo-inositol 4-phosphate (1-18:1, 2-16:1) [cytoplasm] → 1-phosphatidyl-1D-myo-inositol 4-phosphate (1-18:1, 2-16:1) [cell envelope]

2650. 1-phosphatidyl-1D-myo-inositol 4-phosphate (1-18:1, 2-16:1) transport, cell envelope-ER membrane
   1-phosphatidyl-1D-myo-inositol 4-phosphate (1-18:1, 2-16:1) [cell envelope] → 1-phosphatidyl-1D-myo-inositol 4-phosphate (1-18:1, 2-16:1) [endoplasmic reticulum membrane]

2651. 1-phosphatidyl-1D-myo-inositol 4-phosphate (1-18:1, 2-16:1) transport, cell envelope-ER membrane (reversible)
   1-phosphatidyl-1D-myo-inositol 4-phosphate (1-18:1, 2-16:1) [endoplasmic reticulum membrane] → 1-phosphatidyl-1D-myo-inositol 4-phosphate (1-18:1, 2-16:1) [cell envelope]

2652. 1-phosphatidyl-1D-myo-inositol 4-phosphate (1-16:0, 2-18:1) transport, cell envelope-cytoplasm
   1-phosphatidyl-1D-myo-inositol 4-phosphate (1-16:0, 2-18:1) [cell envelope] → 1-phosphatidyl-1D-myo-inositol 4-phosphate (1-16:0, 2-18:1) [cytoplasm]

2653. 1-phosphatidyl-1D-myo-inositol 4-phosphate (1-16:0, 2-18:1) transport, cell envelope-cytoplasm (reversible)
   1-phosphatidyl-1D-myo-inositol 4-phosphate (1-16:0, 2-18:1) [cytoplasm] → 1-phosphatidyl-1D-myo-inositol 4-phosphate (1-16:0, 2-18:1) [cell envelope]

2654. 1-phosphatidyl-1D-myo-inositol 4-phosphate (1-16:0, 2-18:1) transport, cell envelope-ER membrane
   1-phosphatidyl-1D-myo-inositol 4-phosphate (1-16:0, 2-18:1) [cell envelope] → 1-phosphatidyl-1D-myo-inositol 4-phosphate (1-16:0, 2-18:1) [endoplasmic reticulum membrane]

2655. 1-phosphatidyl-1D-myo-inositol 4-phosphate (1-16:0, 2-18:1) transport, cell envelope-ER membrane (reversible)
   1-phosphatidyl-1D-myo-inositol 4-phosphate (1-16:0, 2-18:1) [endoplasmic reticulum membrane] → 1-phosphatidyl-1D-myo-inositol 4-phosphate (1-16:0, 2-18:1) [cell envelope]

2656. 1-phosphatidyl-1D-myo-inositol 4-phosphate (1-16:1, 2-18:1) transport, cell envelope-cytoplasm
   1-phosphatidyl-1D-myo-inositol 4-phosphate (1-16:1, 2-18:1) [cell envelope] → 1-phosphatidyl-1D-myo-inositol 4-phosphate (1-16:1, 2-18:1) [cytoplasm]

2657. 1-phosphatidyl-1D-myo-inositol 4-phosphate (1-16:1, 2-18:1) transport, cell envelope-cytoplasm (reversible)
   1-phosphatidyl-1D-myo-inositol 4-phosphate (1-16:1, 2-18:1) [cytoplasm] → 1-phosphatidyl-1D-myo-inositol 4-phosphate (1-16:1, 2-18:1) [cell envelope]

2658. 1-phosphatidyl-1D-myo-inositol 4-phosphate (1-16:1, 2-18:1) transport, cell envelope-ER membrane
   1-phosphatidyl-1D-myo-inositol 4-phosphate (1-16:1, 2-18:1) [cell envelope] → 1-phosphatidyl-1D-myo-inositol 4-phosphate (1-16:1, 2-18:1) [endoplasmic reticulum membrane]

2659. 1-phosphatidyl-1D-myo-inositol 4-phosphate (1-16:1, 2-18:1) transport, cell envelope-ER membrane (reversible)
   1-phosphatidyl-1D-myo-inositol 4-phosphate (1-16:1, 2-18:1) [endoplasmic reticulum membrane] → 1-phosphatidyl-1D-myo-inositol 4-phosphate (1-16:1, 2-18:1) [cell envelope]

2660. 1-phosphatidyl-1D-myo-inositol 4-phosphate (1-18:0, 2-18:1) transport, cell envelope-cytoplasm
   1-phosphatidyl-1D-myo-inositol 4-phosphate (1-18:0, 2-18:1) [cell envelope] → 1-phosphatidyl-1D-myo-inositol 4-phosphate (1-18:0, 2-18:1) [cytoplasm]

2661. 1-phosphatidyl-1D-myo-inositol 4-phosphate (1-18:0, 2-18:1) transport, cell envelope-cytoplasm (reversible)
   1-phosphatidyl-1D-myo-inositol 4-phosphate (1-18:0, 2-18:1) [cytoplasm] → 1-phosphatidyl-1D-myo-inositol 4-phosphate (1-18:0, 2-18:1) [cell envelope]

2662. 1-phosphatidyl-1D-myo-inositol 4-phosphate (1-18:0, 2-18:1) transport, cell envelope-ER membrane
   1-phosphatidyl-1D-myo-inositol 4-phosphate (1-18:0, 2-18:1) [cell envelope] → 1-phosphatidyl-1D-myo-inositol 4-phosphate (1-18:0, 2-18:1) [endoplasmic reticulum membrane]

2663. 1-phosphatidyl-1D-myo-inositol 4-phosphate (1-18:0, 2-18:1) transport, cell envelope-ER membrane (reversible)
   1-phosphatidyl-1D-myo-inositol 4-phosphate (1-18:0, 2-18:1) [endoplasmic reticulum membrane] → 1-phosphatidyl-1D-myo-inositol 4-phosphate (1-18:0, 2-18:1) [cell envelope]

2664. 1-phosphatidyl-1D-myo-inositol 4-phosphate (1-18:1, 2-18:1) transport, cell envelope-cytoplasm
   1-phosphatidyl-1D-myo-inositol 4-phosphate (1-18:1, 2-18:1) [cell envelope] → 1-phosphatidyl-1D-myo-inositol 4-phosphate (1-18:1, 2-18:1) [cytoplasm]

2665. 1-phosphatidyl-1D-myo-inositol 4-phosphate (1-18:1, 2-18:1) transport, cell envelope-cytoplasm (reversible)
   1-phosphatidyl-1D-myo-inositol 4-phosphate (1-18:1, 2-18:1) [cytoplasm] → 1-phosphatidyl-1D-myo-inositol 4-phosphate (1-18:1, 2-18:1) [cell envelope]

2666. 1-phosphatidyl-1D-myo-inositol 4-phosphate (1-18:1, 2-18:1) transport, cell envelope-ER membrane
   1-phosphatidyl-1D-myo-inositol 4-phosphate (1-18:1, 2-18:1) [cell envelope] → 1-phosphatidyl-1D-myo-inositol 4-phosphate (1-18:1, 2-18:1) [endoplasmic reticulum membrane]

2667. 1-phosphatidyl-1D-myo-inositol 4-phosphate (1-18:1, 2-18:1) transport, cell envelope-ER membrane (reversible)
   1-phosphatidyl-1D-myo-inositol 4-phosphate (1-18:1, 2-18:1) [endoplasmic reticulum membrane] → 1-phosphatidyl-1D-myo-inositol 4-phosphate (1-18:1, 2-18:1) [cell envelope]

2668. 1-phosphatidyl-1D-myo-inositol 3,5-bisphosphate (1-16:0, 2-16:1) transport, vacuolar membrane-cytoplasm
   1-phosphatidyl-1D-myo-inositol 3,5-bisphosphate (1-16:0, 2-16:1) [vacuolar membrane] → 1-phosphatidyl-1D-myo-inositol 3,5-bisphosphate (1-16:0, 2-16:1) [cytoplasm]

2669. 1-phosphatidyl-1D-myo-inositol 3,5-bisphosphate (1-16:0, 2-16:1) transport, vacuolar membrane-cytoplasm (reversible)
   1-phosphatidyl-1D-myo-inositol 3,5-bisphosphate (1-16:0, 2-16:1) [cytoplasm] → 1-phosphatidyl-1D-myo-inositol 3,5-bisphosphate (1-16:0, 2-16:1) [vacuolar membrane]

2670. 1-phosphatidyl-1D-myo-inositol 3,5-bisphosphate (1-16:0, 2-16:1) transport, vacuolar membrane-cell envelope
   1-phosphatidyl-1D-myo-inositol 3,5-bisphosphate (1-16:0, 2-16:1) [vacuolar membrane] → 1-phosphatidyl-1D-myo-inositol 3,5-bisphosphate (1-16:0, 2-16:1) [cell envelope]

2671. 1-phosphatidyl-1D-myo-inositol 3,5-bisphosphate (1-16:0, 2-16:1) transport, vacuolar membrane-cell envelope (reversible)
   1-phosphatidyl-1D-myo-inositol 3,5-bisphosphate (1-16:0, 2-16:1) [cell envelope] → 1-phosphatidyl-1D-myo-inositol 3,5-bisphosphate (1-16:0, 2-16:1) [vacuolar membrane]

2672. 1-phosphatidyl-1D-myo-inositol 3,5-bisphosphate (1-16:1, 2-16:1) transport, vacuolar membrane-cytoplasm
   1-phosphatidyl-1D-myo-inositol 3,5-bisphosphate (1-16:1, 2-16:1) [vacuolar membrane] → 1-phosphatidyl-1D-myo-inositol 3,5-bisphosphate (1-16:1, 2-16:1) [cytoplasm]

2673. 1-phosphatidyl-1D-myo-inositol 3,5-bisphosphate (1-16:1, 2-16:1) transport, vacuolar membrane-cytoplasm (reversible)
   1-phosphatidyl-1D-myo-inositol 3,5-bisphosphate (1-16:1, 2-16:1) [cytoplasm] → 1-phosphatidyl-1D-myo-inositol 3,5-bisphosphate (1-16:1, 2-16:1) [vacuolar membrane]

2674. 1-phosphatidyl-1D-myo-inositol 3,5-bisphosphate (1-16:1, 2-16:1) transport, vacuolar membrane-cell envelope
   1-phosphatidyl-1D-myo-inositol 3,5-bisphosphate (1-16:1, 2-16:1) [vacuolar membrane] → 1-phosphatidyl-1D-myo-inositol 3,5-bisphosphate (1-16:1, 2-16:1) [cell envelope]

2675. 1-phosphatidyl-1D-myo-inositol 3,5-bisphosphate (1-16:1, 2-16:1) transport, vacuolar membrane-cell envelope (reversible)
   1-phosphatidyl-1D-myo-inositol 3,5-bisphosphate (1-16:1, 2-16:1) [cell envelope] → 1-phosphatidyl-1D-myo-inositol 3,5-bisphosphate (1-16:1, 2-16:1) [vacuolar membrane]

2676. 1-phosphatidyl-1D-myo-inositol 3,5-bisphosphate (1-18:0, 2-16:1) transport, vacuolar membrane-cytoplasm
   1-phosphatidyl-1D-myo-inositol 3,5-bisphosphate (1-18:0, 2-16:1) [vacuolar membrane] → 1-phosphatidyl-1D-myo-inositol 3,5-bisphosphate (1-18:0, 2-16:1) [cytoplasm]

2677. 1-phosphatidyl-1D-myo-inositol 3,5-bisphosphate (1-18:0, 2-16:1) transport, vacuolar membrane-cytoplasm (reversible)
   1-phosphatidyl-1D-myo-inositol 3,5-bisphosphate (1-18:0, 2-16:1) [cytoplasm] → 1-phosphatidyl-1D-myo-inositol 3,5-bisphosphate (1-18:0, 2-16:1) [vacuolar membrane]

2678. 1-phosphatidyl-1D-myo-inositol 3,5-bisphosphate (1-18:0, 2-16:1) transport, vacuolar membrane-cell envelope
   1-phosphatidyl-1D-myo-inositol 3,5-bisphosphate (1-18:0, 2-16:1) [vacuolar membrane] → 1-phosphatidyl-1D-myo-inositol 3,5-bisphosphate (1-18:0, 2-16:1) [cell envelope]

2679. 1-phosphatidyl-1D-myo-inositol 3,5-bisphosphate (1-18:0, 2-16:1) transport, vacuolar membrane-cell envelope (reversible)
   1-phosphatidyl-1D-myo-inositol 3,5-bisphosphate (1-18:0, 2-16:1) [cell envelope] → 1-phosphatidyl-1D-myo-inositol 3,5-bisphosphate (1-18:0, 2-16:1) [vacuolar membrane]

2680. 1-phosphatidyl-1D-myo-inositol 3,5-bisphosphate (1-18:1, 2-16:1) transport, vacuolar membrane-cytoplasm
   1-phosphatidyl-1D-myo-inositol 3,5-bisphosphate (1-18:1, 2-16:1) [vacuolar membrane] → 1-phosphatidyl-1D-myo-inositol 3,5-bisphosphate (1-18:1, 2-16:1) [cytoplasm]

2681. 1-phosphatidyl-1D-myo-inositol 3,5-bisphosphate (1-18:1, 2-16:1) transport, vacuolar membrane-cytoplasm (reversible)
   1-phosphatidyl-1D-myo-inositol 3,5-bisphosphate (1-18:1, 2-16:1) [cytoplasm] → 1-phosphatidyl-1D-myo-inositol 3,5-bisphosphate (1-18:1, 2-16:1) [vacuolar membrane]

2682. 1-phosphatidyl-1D-myo-inositol 3,5-bisphosphate (1-18:1, 2-16:1) transport, vacuolar membrane-cell envelope
   1-phosphatidyl-1D-myo-inositol 3,5-bisphosphate (1-18:1, 2-16:1) [vacuolar membrane] → 1-phosphatidyl-1D-myo-inositol 3,5-bisphosphate (1-18:1, 2-16:1) [cell envelope]

2683. 1-phosphatidyl-1D-myo-inositol 3,5-bisphosphate (1-18:1, 2-16:1) transport, vacuolar membrane-cell envelope (reversible)
   1-phosphatidyl-1D-myo-inositol 3,5-bisphosphate (1-18:1, 2-16:1) [cell envelope] → 1-phosphatidyl-1D-myo-inositol 3,5-bisphosphate (1-18:1, 2-16:1) [vacuolar membrane]

2684. 1-phosphatidyl-1D-myo-inositol 3,5-bisphosphate (1-16:0, 2-18:1) transport, vacuolar membrane-cytoplasm
   1-phosphatidyl-1D-myo-inositol 3,5-bisphosphate (1-16:0, 2-18:1) [vacuolar membrane] → 1-phosphatidyl-1D-myo-inositol 3,5-bisphosphate (1-16:0, 2-18:1) [cytoplasm]

2685. 1-phosphatidyl-1D-myo-inositol 3,5-bisphosphate (1-16:0, 2-18:1) transport, vacuolar membrane-cytoplasm (reversible)
   1-phosphatidyl-1D-myo-inositol 3,5-bisphosphate (1-16:0, 2-18:1) [cytoplasm] → 1-phosphatidyl-1D-myo-inositol 3,5-bisphosphate (1-16:0, 2-18:1) [vacuolar membrane]

2686. 1-phosphatidyl-1D-myo-inositol 3,5-bisphosphate (1-16:0, 2-18:1) transport, vacuolar membrane-cell envelope
   1-phosphatidyl-1D-myo-inositol 3,5-bisphosphate (1-16:0, 2-18:1) [vacuolar membrane] → 1-phosphatidyl-1D-myo-inositol 3,5-bisphosphate (1-16:0, 2-18:1) [cell envelope]

2687. 1-phosphatidyl-1D-myo-inositol 3,5-bisphosphate (1-16:0, 2-18:1) transport, vacuolar membrane-cell envelope (reversible)
   1-phosphatidyl-1D-myo-inositol 3,5-bisphosphate (1-16:0, 2-18:1) [cell envelope] → 1-phosphatidyl-1D-myo-inositol 3,5-bisphosphate (1-16:0, 2-18:1) [vacuolar membrane]

2688. 1-phosphatidyl-1D-myo-inositol 3,5-bisphosphate (1-16:1, 2-18:1) transport, vacuolar membrane-cytoplasm
   1-phosphatidyl-1D-myo-inositol 3,5-bisphosphate (1-16:1, 2-18:1) [vacuolar membrane] → 1-phosphatidyl-1D-myo-inositol 3,5-bisphosphate (1-16:1, 2-18:1) [cytoplasm]

2689. 1-phosphatidyl-1D-myo-inositol 3,5-bisphosphate (1-16:1, 2-18:1) transport, vacuolar membrane-cytoplasm (reversible)
   1-phosphatidyl-1D-myo-inositol 3,5-bisphosphate (1-16:1, 2-18:1) [cytoplasm] → 1-phosphatidyl-1D-myo-inositol 3,5-bisphosphate (1-16:1, 2-18:1) [vacuolar membrane]

2690. 1-phosphatidyl-1D-myo-inositol 3,5-bisphosphate (1-16:1, 2-18:1) transport, vacuolar membrane-cell envelope
   1-phosphatidyl-1D-myo-inositol 3,5-bisphosphate (1-16:1, 2-18:1) [vacuolar membrane] → 1-phosphatidyl-1D-myo-inositol 3,5-bisphosphate (1-16:1, 2-18:1) [cell envelope]

2691. 1-phosphatidyl-1D-myo-inositol 3,5-bisphosphate (1-16:1, 2-18:1) transport, vacuolar membrane-cell envelope (reversible)
   1-phosphatidyl-1D-myo-inositol 3,5-bisphosphate (1-16:1, 2-18:1) [cell envelope] → 1-phosphatidyl-1D-myo-inositol 3,5-bisphosphate (1-16:1, 2-18:1) [vacuolar membrane]

2692. 1-phosphatidyl-1D-myo-inositol 3,5-bisphosphate (1-18:0, 2-18:1) transport, vacuolar membrane-cytoplasm
   1-phosphatidyl-1D-myo-inositol 3,5-bisphosphate (1-18:0, 2-18:1) [vacuolar membrane] → 1-phosphatidyl-1D-myo-inositol 3,5-bisphosphate (1-18:0, 2-18:1) [cytoplasm]

2693. 1-phosphatidyl-1D-myo-inositol 3,5-bisphosphate (1-18:0, 2-18:1) transport, vacuolar membrane-cytoplasm (reversible)
   1-phosphatidyl-1D-myo-inositol 3,5-bisphosphate (1-18:0, 2-18:1) [cytoplasm] → 1-phosphatidyl-1D-myo-inositol 3,5-bisphosphate (1-18:0, 2-18:1) [vacuolar membrane]

2694. 1-phosphatidyl-1D-myo-inositol 3,5-bisphosphate (1-18:0, 2-18:1) transport, vacuolar membrane-cell envelope
   1-phosphatidyl-1D-myo-inositol 3,5-bisphosphate (1-18:0, 2-18:1) [vacuolar membrane] → 1-phosphatidyl-1D-myo-inositol 3,5-bisphosphate (1-18:0, 2-18:1) [cell envelope]

2695. 1-phosphatidyl-1D-myo-inositol 3,5-bisphosphate (1-18:0, 2-18:1) transport, vacuolar membrane-cell envelope (reversible)
   1-phosphatidyl-1D-myo-inositol 3,5-bisphosphate (1-18:0, 2-18:1) [cell envelope] → 1-phosphatidyl-1D-myo-inositol 3,5-bisphosphate (1-18:0, 2-18:1) [vacuolar membrane]

2696. 1-phosphatidyl-1D-myo-inositol 3,5-bisphosphate (1-18:1, 2-18:1) transport, vacuolar membrane-cytoplasm
   1-phosphatidyl-1D-myo-inositol 3,5-bisphosphate (1-18:1, 2-18:1) [vacuolar membrane] → 1-phosphatidyl-1D-myo-inositol 3,5-bisphosphate (1-18:1, 2-18:1) [cytoplasm]

2697. 1-phosphatidyl-1D-myo-inositol 3,5-bisphosphate (1-18:1, 2-18:1) transport, vacuolar membrane-cytoplasm (reversible)
   1-phosphatidyl-1D-myo-inositol 3,5-bisphosphate (1-18:1, 2-18:1) [cytoplasm] → 1-phosphatidyl-1D-myo-inositol 3,5-bisphosphate (1-18:1, 2-18:1) [vacuolar membrane]

2698. 1-phosphatidyl-1D-myo-inositol 3,5-bisphosphate (1-18:1, 2-18:1) transport, vacuolar membrane-cell envelope
   1-phosphatidyl-1D-myo-inositol 3,5-bisphosphate (1-18:1, 2-18:1) [vacuolar membrane] → 1-phosphatidyl-1D-myo-inositol 3,5-bisphosphate (1-18:1, 2-18:1) [cell envelope]

2699. 1-phosphatidyl-1D-myo-inositol 3,5-bisphosphate (1-18:1, 2-18:1) transport, vacuolar membrane-cell envelope (reversible)
   1-phosphatidyl-1D-myo-inositol 3,5-bisphosphate (1-18:1, 2-18:1) [cell envelope] → 1-phosphatidyl-1D-myo-inositol 3,5-bisphosphate (1-18:1, 2-18:1) [vacuolar membrane]

2700. TAG (1-16:0, 2-16:1, 3-16:0) transport, ER membrane-lipid particle
   triglyceride (1-16:0, 2-16:1, 3-16:0) [endoplasmic reticulum membrane] → triglyceride (1-16:0, 2-16:1, 3-16:0) [lipid particle]

2701. TAG (1-16:0, 2-16:1, 3-16:0) transport, ER membrane-lipid particle (reversible)
   triglyceride (1-16:0, 2-16:1, 3-16:0) [lipid particle] → triglyceride (1-16:0, 2-16:1, 3-16:0) [endoplasmic reticulum membrane]

2702. TAG (1-16:0, 2-16:1, 3-16:1) transport, ER membrane-lipid particle
   triglyceride (1-16:0, 2-16:1, 3-16:1) [endoplasmic reticulum membrane] → triglyceride (1-16:0, 2-16:1, 3-16:1) [lipid particle]

2703. TAG (1-16:0, 2-16:1, 3-16:1) transport, ER membrane-lipid particle (reversible)
   triglyceride (1-16:0, 2-16:1, 3-16:1) [lipid particle] → triglyceride (1-16:0, 2-16:1, 3-16:1) [endoplasmic reticulum membrane]

2704. TAG (1-16:0, 2-16:1, 3-18:0) transport, ER membrane-lipid particle
   triglyceride (1-16:0, 2-16:1, 3-18:0) [endoplasmic reticulum membrane] → triglyceride (1-16:0, 2-16:1, 3-18:0) [lipid particle]

2705. TAG (1-16:0, 2-16:1, 3-18:0) transport, ER membrane-lipid particle (reversible)
   triglyceride (1-16:0, 2-16:1, 3-18:0) [lipid particle] → triglyceride (1-16:0, 2-16:1, 3-18:0) [endoplasmic reticulum membrane]

2706. TAG (1-16:0, 2-16:1, 3-18:1) transport, ER membrane-lipid particle
   triglyceride (1-16:0, 2-16:1, 3-18:1) [endoplasmic reticulum membrane] → triglyceride (1-16:0, 2-16:1, 3-18:1) [lipid particle]

2707. TAG (1-16:0, 2-16:1, 3-18:1) transport, ER membrane-lipid particle (reversible)
   triglyceride (1-16:0, 2-16:1, 3-18:1) [lipid particle] → triglyceride (1-16:0, 2-16:1, 3-18:1) [endoplasmic reticulum membrane]

2708. TAG (1-16:1, 2-16:1, 3-16:0) transport, ER membrane-lipid particle
   triglyceride (1-16:1, 2-16:1, 3-16:0) [endoplasmic reticulum membrane] → triglyceride (1-16:1, 2-16:1, 3-16:0) [lipid particle]

2709. TAG (1-16:1, 2-16:1, 3-16:0) transport, ER membrane-lipid particle (reversible)
   triglyceride (1-16:1, 2-16:1, 3-16:0) [lipid particle] → triglyceride (1-16:1, 2-16:1, 3-16:0) [endoplasmic reticulum membrane]

2710. TAG (1-16:1, 2-16:1, 3-16:1) transport, ER membrane-lipid particle
   triglyceride (1-16:1, 2-16:1, 3-16:1) [endoplasmic reticulum membrane] → triglyceride (1-16:1, 2-16:1, 3-16:1) [lipid particle]

2711. TAG (1-16:1, 2-16:1, 3-16:1) transport, ER membrane-lipid particle (reversible)
   triglyceride (1-16:1, 2-16:1, 3-16:1) [lipid particle] → triglyceride (1-16:1, 2-16:1, 3-16:1) [endoplasmic reticulum membrane]

2712. TAG (1-16:1, 2-16:1, 3-18:0) transport, ER membrane-lipid particle
   triglyceride (1-16:1, 2-16:1, 3-18:0) [endoplasmic reticulum membrane] → triglyceride (1-16:1, 2-16:1, 3-18:0) [lipid particle]

2713. TAG (1-16:1, 2-16:1, 3-18:0) transport, ER membrane-lipid particle (reversible)
   triglyceride (1-16:1, 2-16:1, 3-18:0) [lipid particle] → triglyceride (1-16:1, 2-16:1, 3-18:0) [endoplasmic reticulum membrane]

2714. TAG (1-16:1, 2-16:1, 3-18:1) transport, ER membrane-lipid particle
   triglyceride (1-16:1, 2-16:1, 3-18:1) [endoplasmic reticulum membrane] → triglyceride (1-16:1, 2-16:1, 3-18:1) [lipid particle]

2715. TAG (1-16:1, 2-16:1, 3-18:1) transport, ER membrane-lipid particle (reversible)
   triglyceride (1-16:1, 2-16:1, 3-18:1) [lipid particle] → triglyceride (1-16:1, 2-16:1, 3-18:1) [endoplasmic reticulum membrane]

2716. TAG (1-18:0, 2-16:1, 3-16:0) transport, ER membrane-lipid particle
   triglyceride (1-18:0, 2-16:1, 3-16:0) [endoplasmic reticulum membrane] → triglyceride (1-18:0, 2-16:1, 3-16:0) [lipid particle]

2717. TAG (1-18:0, 2-16:1, 3-16:0) transport, ER membrane-lipid particle (reversible)
   triglyceride (1-18:0, 2-16:1, 3-16:0) [lipid particle] → triglyceride (1-18:0, 2-16:1, 3-16:0) [endoplasmic reticulum membrane]

2718. TAG (1-18:0, 2-16:1, 3-16:1) transport, ER membrane-lipid particle
   triglyceride (1-18:0, 2-16:1, 3-16:1) [endoplasmic reticulum membrane] → triglyceride (1-18:0, 2-16:1, 3-16:1) [lipid particle]

2719. TAG (1-18:0, 2-16:1, 3-16:1) transport, ER membrane-lipid particle (reversible)
   triglyceride (1-18:0, 2-16:1, 3-16:1) [lipid particle] → triglyceride (1-18:0, 2-16:1, 3-16:1) [endoplasmic reticulum membrane]

2720. TAG (1-18:0, 2-16:1, 3-18:0) transport, ER membrane-lipid particle
   triglyceride (1-18:0, 2-16:1, 3-18:0) [endoplasmic reticulum membrane] → triglyceride (1-18:0, 2-16:1, 3-18:0) [lipid particle]

2721. TAG (1-18:0, 2-16:1, 3-18:0) transport, ER membrane-lipid particle (reversible)
   triglyceride (1-18:0, 2-16:1, 3-18:0) [lipid particle] → triglyceride (1-18:0, 2-16:1, 3-18:0) [endoplasmic reticulum membrane]

2722. TAG (1-18:0, 2-16:1, 3-18:1) transport, ER membrane-lipid particle
   triglyceride (1-18:0, 2-16:1, 3-18:1) [endoplasmic reticulum membrane] → triglyceride (1-18:0, 2-16:1, 3-18:1) [lipid particle]

2723. TAG (1-18:0, 2-16:1, 3-18:1) transport, ER membrane-lipid particle (reversible)
   triglyceride (1-18:0, 2-16:1, 3-18:1) [lipid particle] → triglyceride (1-18:0, 2-16:1, 3-18:1) [endoplasmic reticulum membrane]

2724. TAG (1-18:1, 2-16:1, 3-16:0) transport, ER membrane-lipid particle
   triglyceride (1-18:1, 2-16:1, 3-16:0) [endoplasmic reticulum membrane] → triglyceride (1-18:1, 2-16:1, 3-16:0) [lipid particle]

2725. TAG (1-18:1, 2-16:1, 3-16:0) transport, ER membrane-lipid particle (reversible)
   triglyceride (1-18:1, 2-16:1, 3-16:0) [lipid particle] → triglyceride (1-18:1, 2-16:1, 3-16:0) [endoplasmic reticulum membrane]

2726. TAG (1-18:1, 2-16:1, 3-16:1) transport, ER membrane-lipid particle
   triglyceride (1-18:1, 2-16:1, 3-16:1) [endoplasmic reticulum membrane] → triglyceride (1-18:1, 2-16:1, 3-16:1) [lipid particle]

2727. TAG (1-18:1, 2-16:1, 3-16:1) transport, ER membrane-lipid particle (reversible)
   triglyceride (1-18:1, 2-16:1, 3-16:1) [lipid particle] → triglyceride (1-18:1, 2-16:1, 3-16:1) [endoplasmic reticulum membrane]

2728. TAG (1-18:1, 2-16:1, 3-18:0) transport, ER membrane-lipid particle
   triglyceride (1-18:1, 2-16:1, 3-18:0) [endoplasmic reticulum membrane] → triglyceride (1-18:1, 2-16:1, 3-18:0) [lipid particle]

2729. TAG (1-18:1, 2-16:1, 3-18:0) transport, ER membrane-lipid particle (reversible)
   triglyceride (1-18:1, 2-16:1, 3-18:0) [lipid particle] → triglyceride (1-18:1, 2-16:1, 3-18:0) [endoplasmic reticulum membrane]

2730. TAG (1-18:1, 2-16:1, 3-18:1) transport, ER membrane-lipid particle
   triglyceride (1-18:1, 2-16:1, 3-18:1) [endoplasmic reticulum membrane] → triglyceride (1-18:1, 2-16:1, 3-18:1) [lipid particle]

2731. TAG (1-18:1, 2-16:1, 3-18:1) transport, ER membrane-lipid particle (reversible)
   triglyceride (1-18:1, 2-16:1, 3-18:1) [lipid particle] → triglyceride (1-18:1, 2-16:1, 3-18:1) [endoplasmic reticulum membrane]

2732. TAG (1-16:0, 2-18:1, 3-16:0) transport, ER membrane-lipid particle
   triglyceride (1-16:0, 2-18:1, 3-16:0) [endoplasmic reticulum membrane] → triglyceride (1-16:0, 2-18:1, 3-16:0) [lipid particle]

2733. TAG (1-16:0, 2-18:1, 3-16:0) transport, ER membrane-lipid particle (reversible)
   triglyceride (1-16:0, 2-18:1, 3-16:0) [lipid particle] → triglyceride (1-16:0, 2-18:1, 3-16:0) [endoplasmic reticulum membrane]

2734. TAG (1-16:0, 2-18:1, 3-16:1) transport, ER membrane-lipid particle
   triglyceride (1-16:0, 2-18:1, 3-16:1) [endoplasmic reticulum membrane] → triglyceride (1-16:0, 2-18:1, 3-16:1) [lipid particle]

2735. TAG (1-16:0, 2-18:1, 3-16:1) transport, ER membrane-lipid particle (reversible)
   triglyceride (1-16:0, 2-18:1, 3-16:1) [lipid particle] → triglyceride (1-16:0, 2-18:1, 3-16:1) [endoplasmic reticulum membrane]

2736. TAG (1-16:0, 2-18:1, 3-18:0) transport, ER membrane-lipid particle
   triglyceride (1-16:0, 2-18:1, 3-18:0) [endoplasmic reticulum membrane] → triglyceride (1-16:0, 2-18:1, 3-18:0) [lipid particle]

2737. TAG (1-16:0, 2-18:1, 3-18:0) transport, ER membrane-lipid particle (reversible)
   triglyceride (1-16:0, 2-18:1, 3-18:0) [lipid particle] → triglyceride (1-16:0, 2-18:1, 3-18:0) [endoplasmic reticulum membrane]

2738. TAG (1-16:0, 2-18:1, 3-18:1) transport, ER membrane-lipid particle
   triglyceride (1-16:0, 2-18:1, 3-18:1) [endoplasmic reticulum membrane] → triglyceride (1-16:0, 2-18:1, 3-18:1) [lipid particle]

2739. TAG (1-16:0, 2-18:1, 3-18:1) transport, ER membrane-lipid particle (reversible)
   triglyceride (1-16:0, 2-18:1, 3-18:1) [lipid particle] → triglyceride (1-16:0, 2-18:1, 3-18:1) [endoplasmic reticulum membrane]

2740. TAG (1-16:1, 2-18:1, 3-16:0) transport, ER membrane-lipid particle
   triglyceride (1-16:1, 2-18:1, 3-16:0) [endoplasmic reticulum membrane] → triglyceride (1-16:1, 2-18:1, 3-16:0) [lipid particle]

2741. TAG (1-16:1, 2-18:1, 3-16:0) transport, ER membrane-lipid particle (reversible)
   triglyceride (1-16:1, 2-18:1, 3-16:0) [lipid particle] → triglyceride (1-16:1, 2-18:1, 3-16:0) [endoplasmic reticulum membrane]

2742. TAG (1-16:1, 2-18:1, 3-16:1) transport, ER membrane-lipid particle
   triglyceride (1-16:1, 2-18:1, 3-16:1) [endoplasmic reticulum membrane] → triglyceride (1-16:1, 2-18:1, 3-16:1) [lipid particle]

2743. TAG (1-16:1, 2-18:1, 3-16:1) transport, ER membrane-lipid particle (reversible)
   triglyceride (1-16:1, 2-18:1, 3-16:1) [lipid particle] → triglyceride (1-16:1, 2-18:1, 3-16:1) [endoplasmic reticulum membrane]

2744. TAG (1-16:1, 2-18:1, 3-18:0) transport, ER membrane-lipid particle
   triglyceride (1-16:1, 2-18:1, 3-18:0) [endoplasmic reticulum membrane] → triglyceride (1-16:1, 2-18:1, 3-18:0) [lipid particle]

2745. TAG (1-16:1, 2-18:1, 3-18:0) transport, ER membrane-lipid particle (reversible)
   triglyceride (1-16:1, 2-18:1, 3-18:0) [lipid particle] → triglyceride (1-16:1, 2-18:1, 3-18:0) [endoplasmic reticulum membrane]

2746. TAG (1-16:1, 2-18:1, 3-18:1) transport, ER membrane-lipid particle
   triglyceride (1-16:1, 2-18:1, 3-18:1) [endoplasmic reticulum membrane] → triglyceride (1-16:1, 2-18:1, 3-18:1) [lipid particle]

2747. TAG (1-16:1, 2-18:1, 3-18:1) transport, ER membrane-lipid particle (reversible)
   triglyceride (1-16:1, 2-18:1, 3-18:1) [lipid particle] → triglyceride (1-16:1, 2-18:1, 3-18:1) [endoplasmic reticulum membrane]

2748. TAG (1-18:0, 2-18:1, 3-16:0) transport, ER membrane-lipid particle
   triglyceride (1-18:0, 2-18:1, 3-16:0) [endoplasmic reticulum membrane] → triglyceride (1-18:0, 2-18:1, 3-16:0) [lipid particle]

2749. TAG (1-18:0, 2-18:1, 3-16:0) transport, ER membrane-lipid particle (reversible)
   triglyceride (1-18:0, 2-18:1, 3-16:0) [lipid particle] → triglyceride (1-18:0, 2-18:1, 3-16:0) [endoplasmic reticulum membrane]